Carnitine biosynthesis in Ailuropoda melanoleuca

Class: Amine and polyamine biosynthesis. Proteins placed by automatic annotation (unreviewed entries).

Member: trimethyllysine dioxygenase (EC 1.14.11.8). Genes: TMLHE (D2I4U4)
  N(6),N(6),N(6)-trimethyl-L-lysine + 2-oxoglutarate + O2 = (3S)-3-hydroxy-N(6),N(6),N(6)-trimethyl-L-lysine + succinate + CO2 [RHEA:14181]
Member: gamma-butyrobetaine dioxygenase (EC 1.14.11.1). Genes: BBOX1 (G1M7D9)
  4-(trimethylamino)butanoate + 2-oxoglutarate + O2 = carnitine + succinate + CO2 [RHEA:24028]
